# Protein modification > phosphorylation > protein serine/threonine phosphatase superfamily

Organism: Marchantia polymorpha
Source: MapMan bin assignment (PLAZA 5.0)

Protein modification > phosphorylation > protein serine/threonine phosphatase superfamily > PPP Fe-Zn-dependent phosphatase families (20):
- Mapoly0127s0029
- Mapoly0042s0011
- Mapoly0107s0027
- Mapoly0036s0022
- Mapoly0068s0104
- Mapoly0018s0002
- Mapoly0109s0024
- Mapoly0036s0024
- Mapoly0107s0053
- Mapoly0035s0147
- MapolyY_B0007
- Mapoly0037s0039
- Mapoly0056s0041
- Mapoly0032s0104
- Mapoly0084s0069
- Mapoly0002s0045
- Mapoly0009s0052
- Mapoly0010s0200
- Mapoly0014s0155
- Mapoly0032s0100

Protein modification > phosphorylation > protein serine/threonine phosphatase superfamily > PPM/PP2C Mn/Mg-dependent phosphatase families (13):
- Mapoly0003s0029
- Mapoly0016s0194
- Mapoly0017s0024
- Mapoly0019s0132
- Mapoly0029s0095
- Mapoly0032s0106
- Mapoly0035s0123
- Mapoly0066s0052
- Mapoly0094s0015
- Mapoly0096s0013
- Mapoly0142s0023
- Mapoly0198s0006
- MapolyY_A0044

Identifier: 18.4.25
Parent bin: Protein modification > phosphorylation
Child terms with annotated genes: Protein modification > phosphorylation > protein serine/threonine phosphatase superfamily > PPP Fe-Zn-dependent phosphatase families (20); Protein modification > phosphorylation > protein serine/threonine phosphatase superfamily > PPM/PP2C Mn/Mg-dependent phosphatase families (13)
